A KEGG organism pathway
Organism: Phyllobacterium sp. 628 (Prokaryotes > Bacteria > Alphaproteobacteria > Phyllobacterium)
Derived from the reference map by orthology, which does not show that the pathway is active here.

Genes:
- pnp (HB779_07435): polyribonucleotide nucleotidyltransferase [K00962; EC 2.7.7.8]
- ruvC (HB779_02420): crossover junction endodeoxyribonuclease RuvC [K01159; EC 3.1.21.10]
- HB779_11835: replicative DNA helicase [K02314; EC 5.6.2.3]
- HB779_18990: DNA primase [K02316; EC 2.7.7.101]
- HB779_07530: DNA polymerase III subunit beta [K02338; EC 2.7.7.7]
- HB779_11935: DNA polymerase III subunit chi [K02339; EC 2.7.7.7]
- HB779_04265: DNA polymerase III subunit delta [K02340; EC 2.7.7.7]
- HB779_14015: DNA polymerase III subunit delta' [K02341; EC 2.7.7.7]
- dnaQ (HB779_04335): DNA polymerase III subunit epsilon [K02342; EC 2.7.7.7]
- HB779_07710: DNA polymerase III subunit gamma/tau [K02343; EC 2.7.7.7]
- ssb (HB779_14510): single-strand DNA-binding protein [K03111]
- ssb (HB779_17260): single-strand DNA-binding protein [K03111]
- ruvB (HB779_02410): Holliday junction branch migration DNA helicase RuvB [K03551; EC 5.6.2.4]
- recA (HB779_16825): recombination protein RecA [K03553]
- recO (HB779_11575): DNA repair protein RecO (recombination protein O) [K03584]
- recF (HB779_07525): DNA replication and repair protein RecF [K03629]
- recN (HB779_18390): DNA repair protein RecN (Recombination protein N) [K03631]
- recG (HB779_14310): ATP-dependent DNA helicase RecG [K03655; EC 5.6.2.4]
- HB779_18325: UvrD-helicase domain-containing protein [K03657; EC 5.6.2.4]
- HB779_03410: primosomal protein N' [K04066; EC 5.6.2.4]
- recR (HB779_07720): recombination protein RecR [K06187]
- recJ (HB779_15480): single-stranded-DNA-specific exonuclease [K07462; EC 3.1.-.-]
- addA (HB779_04505): double-strand break repair helicase AddA [K16898; EC 5.6.2.4, 3.1.-.-]
- addB (HB779_04500): double-strand break repair protein AddB [K16899; EC 5.6.2.4, 3.1.-.-]

Name of this pathway: Homologous recombination - Phyllobacterium sp. 628
KEGG pathway phyl03440
Class: Genetic Information Processing > Replication and repair
